Organism: Mus musculus (translated from human by orthology)

Regulation collected from pathway and interaction resources:
- E2f4 (Transcription factor E2F4) regulates transcription of [this gene product] [HTRIdb; PMID 17531812]

Target: Dmac1
Identifier: Q9CQ00
Protein name: Distal membrane-arm assembly complex protein 1